A KEGG organism pathway
Organism: Anthonomus grandis grandis (boll weevil) (Eukaryotes > Animals > Insects > Coleoptera)
Derived from the reference map by orthology, which does not show that the pathway is active here.
Only part of this genome's gene assignments is listed here.

## Reaction sequence 1
1. D-Galactose <=> alpha-D-Galactose (R10619, EC 5.1.3.3). Catalysed by aldose 1-epimerase: 126746516, 126746518.
2. alpha-D-Galactose => alpha-D-Galactose 1-phosphate. ATP + alpha-D-Galactose <=> ADP + alpha-D-Galactose 1-phosphate (R01092, EC 2.7.1.6). Catalysed by galactokinase: 126740543.
3. alpha-D-Galactose 1-phosphate + UDP-glucose <=> UDP-alpha-D-galactose + D-Glucose 1-phosphate. UDP-glucose + alpha-D-Galactose 1-phosphate <=> D-Glucose 1-phosphate + UDP-alpha-D-galactose (R00955, EC 2.7.7.12). Catalysed by UDPglucose--hexose-1-phosphate uridylyltransferase: 126747376.
4. UDP-alpha-D-galactose <=> UDP-glucose. UDP-glucose <=> UDP-alpha-D-galactose (R00291, EC 5.1.3.2). Catalysed by UDP-glucose 4-epimerase: 126738147.

## Further reactions
- D-Galactose <=> Galactitol. D-Galactose + NADH + H+ <=> Galactitol + NAD+ (R01093, EC 1.1.1.21). Catalysed by aldehyde reductase: 126738742, 126746872, 126746873, 126746907, 126746908, 126750375.
- D-Tagatose 6-phosphate <=> D-Tagatose 1,6-bisphosphate. D-Tagatose 6-phosphate + ATP <=> D-Tagatose 1,6-bisphosphate + ADP (R03236, EC 2.7.1.11). Catalysed by 6-phosphofructokinase 1: 126734422.
- D-Tagatose 6-phosphate <=> D-Tagatose 1,6-bisphosphate. CTP + D-Tagatose 6-phosphate <=> CDP + D-Tagatose 1,6-bisphosphate (R03237, EC 2.7.1.11). Catalysed by 6-phosphofructokinase 1: 126734422.
- D-Tagatose 6-phosphate <=> D-Tagatose 1,6-bisphosphate. UTP + D-Tagatose 6-phosphate <=> UDP + D-Tagatose 1,6-bisphosphate (R03238, EC 2.7.1.11). Catalysed by 6-phosphofructokinase 1: 126734422.
- D-Tagatose 6-phosphate <=> D-Tagatose 1,6-bisphosphate. ITP + D-Tagatose 6-phosphate <=> IDP + D-Tagatose 1,6-bisphosphate (R03239, EC 2.7.1.11). Catalysed by 6-phosphofructokinase 1: 126734422.
- D-Galactose <=> Galactitol. D-Galactose + NADPH + H+ <=> Galactitol + NADP+ (R01095, EC 1.1.1.21). Catalysed by aldehyde reductase: 126738742, 126746872, 126746873, 126746907, 126746908, 126750375.
- alpha-D-Glucose <=> alpha-D-Glucose 6-phosphate. ATP + alpha-D-Glucose <=> ADP + alpha-D-Glucose 6-phosphate (R01786, EC 2.7.1.1). Catalysed by hexokinase: 126740561, 126740562, 126740896.
- Sucrose => D-Glucose + D-Fructose. Sucrose + H2O <=> D-Fructose + D-Glucose (R00801, EC 3.2.1.20, 3.2.1.26). Catalysed by alpha-glucosidase: 126737257, 126737258, 126740479; beta-fructofuranosidase: 126738171; lysosomal alpha-glucosidase: 126734155, 126739398.
- Raffinose => Melibiose. Raffinose + H2O <=> Melibiose + D-Fructose (R02410, EC 3.2.1.26). Catalysed by beta-fructofuranosidase: 126738171.
- Stachyose => D-Gal alpha 1->6D-Gal alpha 1->6D-Glucose. Stachyose + H2O <=> D-Gal alpha 1->6D-Gal alpha 1->6D-Glucose + D-Fructose (R03635, EC 3.2.1.26). Catalysed by beta-fructofuranosidase: 126738171.
- D-Glucose 1-phosphate <=> UDP-glucose. UTP + D-Glucose 1-phosphate <=> Diphosphate + UDP-glucose (R00289, EC 2.7.7.9). Catalysed by UTP--glucose-1-phosphate uridylyltransferase: 126736893.
- D-Glucose 1-phosphate <=> alpha-D-Glucose 6-phosphate (R00959, EC 5.4.2.2). Catalysed by phosphoglucomutase: Pgm1 (126733643); phosphoglucomutase / phosphopentomutase: 126742732, 126748126.

The pathway described above: Galactose metabolism - Anthonomus grandis grandis (boll weevil)
KEGG pathway agrg00052
Class: Metabolism > Carbohydrate metabolism

## Modules complete in this genome
- Galactose degradation, Leloir pathway, galactose => alpha-D-glucose-1P (M00632)
- UDP-Gal biosynthesis, Gal => UDP-Gal (M00554)
